# Homologous recombination - Acetobacter oryzifermentans
KEGG pathway asv03440
Organism: Acetobacter oryzifermentans (Prokaryotes > Bacteria > Alphaproteobacteria > Acetobacter)
The steps and any description are KEGG's general ones. This genome's genes are matched to them by orthology.
Only part of this genome's gene assignments is listed here.
Class: Genetic Information Processing > Replication and repair

Homologous recombination (HR) is essential for the accurate repair of DNA double-strand breaks (DSBs), potentially lethal lesions. HR takes place in the late S-G2 phase of the cell cycle and involves the generation of a single-stranded region of DNA, followed by strand invasion, formation of a Holliday junction, DNA synthesis using the intact strand as a template, branch migration and resolution. It is investigated that RecA/Rad51 family proteins play a central role. The breast cancer susceptibility protein Brca2 and the RecQ helicase BLM (Bloom syndrome mutated) are tumor suppressors that maintain genome integrity, at least in part, through HR.

Genes:
* WG31_12065: polynucleotide phosphorylase\/polyadenylase [K00962; EC 2.7.7.8]
* WG31_12970: Holliday junction resolvase [K01159; EC 3.1.21.10]
* WG31_02960: hypothetical protein [K02314; EC 5.6.2.3]
* WG31_03970: DNA helicase [K02314; EC 5.6.2.3]
* WG31_05475: DNA primase [K02316; EC 2.7.7.101]
* WG31_10825: DNA polymerase [K02335; EC 2.7.7.7]
* WG31_10155: DNA polymerase III subunit alpha [K02337; EC 2.7.7.7]
* WG31_06670: DNA polymerase III subunit beta [K02338; EC 2.7.7.7]
* WG31_04110: DNA polymerase III subunit chi [K02339; EC 2.7.7.7]
* WG31_12630: DNA polymerase III subunit delta [K02340; EC 2.7.7.7]
* WG31_06255: DNA polymerase III subunit delta' [K02341; EC 2.7.7.7]
* WG31_01725: hypothetical protein [K02342; EC 2.7.7.7]
* WG31_04880: DNA polymerase III subunit epsilon [K02342; EC 2.7.7.7]
* WG31_11020: DNA polymerase III subunit epsilon [K02342; EC 2.7.7.7]
* WG31_00255: DNA polymerase III subunit gamma\/tau [K02343; EC 2.7.7.7]
* WG31_12960: ATP-dependent DNA helicase RuvB [K03551; EC 5.6.2.4]
* WG31_06810: ATP-dependent DNA helicase RecQ [K03654; EC 5.6.2.4]
* WG31_06045: ATP-dependent DNA helicase RecG [K03655; EC 5.6.2.4]
* WG31_05750: DNA helicase II [K03657; EC 5.6.2.4]
* WG31_09595: primosome assembly protein PriA [K04066; EC 5.6.2.4]
* WG31_12885: DNA helicase II [K16898; EC 5.6.2.4, 3.1.-.-]
* WG31_12890: nuclease [K16899; EC 5.6.2.4, 3.1.-.-]
